A KEGG organism pathway
Organism: Cutaneotrichosporon cavernicola (Eukaryotes > Fungi > Basidiomycetes > Tremellomycetes)
Genes are placed on KEGG's reference pathway by orthology. The organism may not use every step.

Reactions
- Dolichyl phosphate D-mannose + [Protein]-L-serine <=> Dolichyl phosphate + G13027 (R07620, EC 2.4.1.109). Catalysed by dolichyl-phosphate-mannose-protein mannosyltransferase: PMT1 (CcaHIS019_0301730), PMT2 (CcaHIS019_0404720), PMT4 (CcaHIS019_0405040).
- GDP-D-mannose + G13027 <=> GDP + G10737 (R09300, EC 2.4.1.-). Catalysed by alpha 1,2-mannosyltransferase: CcaverHIS019_0304670 (CcaHIS019_0304670).
- GDP-D-mannose + G10737 <=> GDP + G10842 (R09301, EC 2.4.1.-). Catalysed by alpha 1,2-mannosyltransferase: CcaverHIS019_0304670.

The pathway described above: Other types of O-glycan biosynthesis - Cutaneotrichosporon cavernicola
KEGG pathway ccac00514
Class: Metabolism > Glycan biosynthesis and metabolism
